Organism: Lacticaseibacillus thailandensis DSM 22698 = JCM 13996. Proteins placed by automatic annotation (unreviewed entries).

Sub-pathway: carbamoyl phosphate from bicarbonate
Step 1 of 1: carbamoyl-phosphate synthase (glutamine-hydrolyzing) (EC 6.3.5.5). Genes: carA (FD19_GL000377, A0A0R2C8S9), carA (FD19_GL000469, A0A0R2CAP9), carA (FD19_GL001699, A0A0R2CEM2)
  hydrogencarbonate + L-glutamine + 2 ATP + H2O = carbamoyl phosphate + L-glutamate + 2 ADP + phosphate + 2 H(+) [RHEA:18633]
  L-glutamine + H2O = L-glutamate + NH4(+) [RHEA:15889]
Step 1 of 1: carbamoyl-phosphate synthase (glutamine-hydrolyzing) (EC 6.3.5.5); carbamoyl-phosphate synthase (ammonia) (EC 6.3.4.16). Genes: carB (FD19_GL001698, A0A0R2C5E4), carB (FD19_GL000468, A0A0R2C8Q4)
  hydrogencarbonate + L-glutamine + 2 ATP + H2O = carbamoyl phosphate + L-glutamate + 2 ADP + phosphate + 2 H(+) [RHEA:18633]
  hydrogencarbonate + NH4(+) + 2 ATP = carbamoyl phosphate + 2 ADP + phosphate + 2 H(+) [RHEA:18029]

Sub-pathway: L-arginine from L-ornithine and carbamoyl phosphate
Step 2 of 3: argininosuccinate synthase (EC 6.3.4.5). Genes: argG (FD19_GL001701, A0A0R2CER1)
  L-citrulline + L-aspartate + ATP = 2-(N(omega)-L-arginino)succinate + AMP + diphosphate + H(+) [RHEA:10932]
Step 3 of 3: argininosuccinate lyase (EC 4.3.2.1). Genes: argH (FD19_GL001702, A0A0R2CF94)
  2-(N(omega)-L-arginino)succinate = fumarate + L-arginine [RHEA:24020]

Not placed at a step:
Other members. Genes: argR (FD19_GL000546, A0A0R2C8R8), argR (FD19_GL000244, A0A0R2C9B7)

Pathway: L-arginine biosynthesis (amino-acid biosynthesis) in Lacticaseibacillus thailandensis DSM 22698 = JCM 13996.
